L-kynurenine degradation in Micromonospora citrea

Class: Amino-acid degradation. Proteins placed by automatic annotation (unreviewed entries).

Sub-pathway: L-alanine and anthranilate from L-kynurenine
Step 1 of 1: kynureninase (EC 3.7.1.3). Genes: kynU (GA0070606_4525, A0A1C6VM41)
  3-hydroxy-L-kynurenine + H2O = 3-hydroxyanthranilate + L-alanine + H(+) [RHEA:25143]
  L-kynurenine + H2O = anthranilate + L-alanine + H(+) [RHEA:16813]
